Wybutosine-tRNA(Phe) biosynthesis in Sphaerulina musiva SO2202

Class: tRNA modification. Proteins placed by automatic annotation (unreviewed entries).

Member: tRNA 4-demethylwyosine synthase (AdoMet-dependent) (EC 4.1.3.44). Genes: SEPMUDRAFT_28363 (N1QDA2)
  N(1)-methylguanosine(37) in tRNA(Phe) + pyruvate + S-adenosyl-L-methionine = 4-demethylwyosine(37) in tRNA(Phe) + 5'-deoxyadenosine + L-methionine + CO2 + H2O [RHEA:36347]
Member: tRNA(Phe) [7-(3-amino-3-carboxypropyl)wyosine(37)-O]-methyltransferase (EC 2.1.1.290); tRNA(Phe) {7-[3-amino-3-(methoxycarbonyl)propyl]wyosine(37)-N}-methoxycarbonyltransferase (EC 2.3.1.231). Genes: SEPMUDRAFT_71750 (N1QD83)
  7-[(3S)-3-amino-3-carboxypropyl]wyosine(37) in tRNA(Phe) + S-adenosyl-L-methionine = 7-[(3S)-(3-amino-3-methoxycarbonyl)propyl]wyosine(37) in tRNA(Phe) + S-adenosyl-L-homocysteine [RHEA:36903]
  7-[(3S)-(3-amino-3-methoxycarbonyl)propyl]wyosine(37) in tRNA(Phe) + S-adenosyl-L-methionine + CO2 = wybutosine(37) in tRNA(Phe) + S-adenosyl-L-homocysteine + 2 H(+) [RHEA:37119]
